S-adenosylmethioninamine biosynthesis in Rhodamnia argentea

Class: Amine and polyamine biosynthesis. Proteins placed by automatic annotation (unreviewed entries).

Sub-pathway: S-adenosylmethioninamine from S-adenosyl-L-methionine
Step 1 of 1: adenosylmethionine decarboxylase (EC 4.1.1.50). Genes: LOC115727393 (A0A8B8MTQ9), LOC115728718 (A0A8B8MXW9), LOC115744489 (A0A8B8PMG8), LOC115748478 (A0A8B8Q174), LOC115755358 (A0A8B8QTP4)
  S-adenosyl-L-methionine + H(+) = S-adenosyl 3-(methylsulfanyl)propylamine + CO2 [RHEA:15981]
